AGORA2 Citrobacter freundii FDAARGOS 73: Glycine, serine, alanine, and threonine metabolism
Organism: Citrobacter freundii FDAARGOS 73
18 reactions and 21 genes.

reaction | equation | compartment | EC | gene rule | PMID
aspartate kinase, irreversible | L-aspartate + ATP -> 4-Phospho-L-aspartate + ADP | cytosol | - | Citrobacter_freundii_FDAARGOS_73__.RAST.CDS.1912 or Citrobacter_freundii_FDAARGOS_73__.RAST.CDS.103 or Citrobacter_freundii_FDAARGOS_73__.RAST.CDS.4607 or Citrobacter_freundii_FDAARGOS_73__.RAST.CDS.4515 | -
aspartate-semialdehyde dehydrogenase | L-Aspartate 4-semialdehyde + NADP+ + phosphate <-> 4-Phospho-L-aspartate + H+ + NADPH | cytosol | 1.2.1.11 | Citrobacter_freundii_FDAARGOS_73__.RAST.CDS.4023 | -
homoserine dehydrogenase (NADH) | L-homoserine + NAD+ <-> L-Aspartate 4-semialdehyde + H+ + NADH | cytosol | 1.1.1.3 | Citrobacter_freundii_FDAARGOS_73__.RAST.CDS.103 or Citrobacter_freundii_FDAARGOS_73__.RAST.CDS.4515 | -
homoserine dehydrogenase (NADPH) | L-homoserine + NADP+ <-> L-Aspartate 4-semialdehyde + H+ + NADPH | cytosol | 1.1.1.3 | Citrobacter_freundii_FDAARGOS_73__.RAST.CDS.103 or Citrobacter_freundii_FDAARGOS_73__.RAST.CDS.4515 | -
homoserine kinase | ATP + L-homoserine -> ADP + H+ + O-phosphonato-L-homoserine(2-) | cytosol | 2.7.1.39 | Citrobacter_freundii_FDAARGOS_73__.RAST.CDS.104 | -
Threonine Synthase | H2O + O-phosphonato-L-homoserine(2-) -> phosphate + L-threonine | cytosol | 4.2.3.1 | Citrobacter_freundii_FDAARGOS_73__.RAST.CDS.105 | -
Threonine aldolase | L-threonine -> Acetaldehyde + Glycine | cytosol | - | Citrobacter_freundii_FDAARGOS_73__.RAST.CDS.2385 | -
glycine-cleavage complex | Glycine + H+ + Lipoylprotein -> S-Aminomethyldihydrolipoylprotein + CO2 | cytosol | 1.4.4.2 | Citrobacter_freundii_FDAARGOS_73__.RAST.CDS.3376 | -
glycine cleavage complex | S-Aminomethyldihydrolipoylprotein + 5,6,7,8-Tetrahydrofolate -> Dihydrolipolprotein + 5,10-Methylenetetrahydrofolate + Ammonium | cytosol | 2.1.2.10 | Citrobacter_freundii_FDAARGOS_73__.RAST.CDS.3378 and Citrobacter_freundii_FDAARGOS_73__.RAST.CDS.3377 | -
glycine-cleavage complex | Dihydrolipolprotein + NAD+ -> H+ + Lipoylprotein + NADH | cytosol | 1.8.1.4 | Citrobacter_freundii_FDAARGOS_73__.RAST.CDS.214 or (Citrobacter_freundii_FDAARGOS_73__.RAST.CDS.3376 and Citrobacter_freundii_FDAARGOS_73__.RAST.CDS.3377) or (unknown gene and Citrobacter_freundii_FDAARGOS_73__.RAST.CDS.3377 and unknown gene) | -
Glycine Hydroxymethyltransferase, Reversible | L-serine + 5,6,7,8-Tetrahydrofolate <-> Glycine + H2O + 5,10-Methylenetetrahydrofolate | cytosol | 2.1.2.1 | Citrobacter_freundii_FDAARGOS_73__.RAST.CDS.2823 | -
glycine C-acetyltransferase irreversible | Acetyl-CoA + Glycine -> L-2-amino-3-oxobutanoic acid + CoA | cytosol | - | Citrobacter_freundii_FDAARGOS_73__.RAST.CDS.4198 | -
L-threonine dehydrogenase | NAD+ + L-threonine -> L-2-amino-3-oxobutanoic acid + H+ + NADH | cytosol | 1.1.1.103 | Citrobacter_freundii_FDAARGOS_73__.RAST.CDS.4197 | -
L-Threonine Deaminase | L-threonine -> 2-Oxobutanoate + Ammonium | cytosol | 4.3.1.19 | Citrobacter_freundii_FDAARGOS_73__.RAST.CDS.3737 or Citrobacter_freundii_FDAARGOS_73__.RAST.CDS.4350 | -
3-Phospho-D-glycerateNAD+ 2-oxidoreductase | 3-Phospho-D-glycerate + NAD+ <-> 3-phosphonatooxypyruvate(3-) + H+ + NADH | cytosol | 1.1.1.95 | Citrobacter_freundii_FDAARGOS_73__.RAST.CDS.3385 | -
Phosphoserine Transaminase | 3-phosphonatooxypyruvate(3-) + L-glutamate -> 2-Oxoglutarate + O-Phospho-L-serine | cytosol | 2.6.1.52 | Citrobacter_freundii_FDAARGOS_73__.RAST.CDS.1004 | -
Phosphoserine Phosphatase (L-Serine) | H2O + O-Phospho-L-serine -> phosphate + L-serine | cytosol | 3.1.3.3 | Citrobacter_freundii_FDAARGOS_73__.RAST.CDS.87 | -
d_Serine deaminase | D-serine -> Ammonium + Pyruvate | cytosol | 4.3.1.18 | Citrobacter_freundii_FDAARGOS_73__.RAST.CDS.4284 | -